EMBL GEMs Pseudonocardia asaccharolytica DSM 44247 NBRC 16224, a genome-scale metabolic model of Pseudonocardia asaccharolytica DSM 44247 NBRC 16224: subsystems with one or two reactions
The model file names no subsystems; reactions are grouped by the subsystem or pathway that their identifiers have in BiGG, VMH, KEGG or MetaCyc, so a group may be only a fragment of its pathway.

Aromatic Acid Breakdown
1. HPA permease
   H+ [periplasm] + 3 Hydroxyphenylacetic acid [periplasm] => H+ [cytosol] + 3 Hydroxyphenylacetic acid [cytosol]
   Genes: WP_028931604.1
2. HPA monooxygenase, EC 1.14.14.9
   H+ + NADH + O2 + 3 Hydroxyphenylacetic acid => H2O + NAD+ + 3-4-Dihydroxyphenylacetate  (cytosol)
   Genes: WP_028928876.1 and WP_028931422.1

Benzoate degradation
1. 3-oxoadipyl-CoA thiolase, EC 2.3.1.174
   CoA + 3-Oxoadipyl-CoA => Acetyl-CoA + Succinyl-CoA  (cytosol)
   Genes: WP_028928917.1 or WP_028928973.1

Urea cycle and metabolism of amino groups
1. 4-Aminobutyraldehyde:NAD+ oxidoreductase, EC 1.2.1.3
   4-Aminobutanal + H2O + NADP+ => 4-Aminobutanoate + 2 H+ + NADPH  (cytosol)
   Genes: WP_028928935.1

Aminosugars metabolism
1. Phosphoacetylglucosamine mutase, EC 5.4.2.3
   N-Acetyl-D-glucosamine 6-phosphate <=> N-Acetyl-D-glucosamine 1-phosphate  (cytosol)
   Genes: WP_028929208.1

Propanoate metabolism
1. Acetyl-CoA synthase (propionate), EC 6.2.1.17
   ATP + CoA + Propionate (n-C3:0) => AMP + Propanoyl-CoA + Diphosphate  (cytosol)
   Genes: WP_028928812.1 or WP_028929355.1 or WP_028930892.1 or WP_028931259.1
2. Propionyl-CoA carboxylase, EC 6.4.1.3
   ATP + Bicarbonate + Propanoyl-CoA => ADP + H+ + (S)-Methylmalonyl-CoA + Phosphate  (cytosol)
   Genes: WP_028928912.1 and WP_051233341.1

Nucleotides and nucleic acids
1. Deoxycytidine kinase, EC 2.7.1.145, 2.7.1.213, 2.7.1.74
   ATP + Deoxycytidine => ADP + DCMP + H+  (cytosol)
2. Uricase, EC 1.7.3.3
   2 H2O + O2 + Urate => Allantoin + CO2 + Hydrogen peroxide  (cytosol)

Nucleotide Metabolism
1. Adenylate kinase (Inorganic triphosphate), EC 2.7.4.3
   AMP + Inorganic triphosphate <=> ADP + Diphosphate  (cytosol)
   Genes: WP_028929185.1
2. CTP synthase  NH3, EC 6.3.4.2
   ATP + Ammonium + UTP => ADP + CTP + 2 H+ + Phosphate  (cytosol)
   Genes: WP_084796391.1

Purine synthesis
1. Adenosine kinase
   Adenosine + GTP => AMP + GDP + H+  (cytosol)
   Genes: WP_051232103.1
2. Adenosine kinase
   Adenosine + DGTP => AMP + DGDP + H+  (cytosol)
   Genes: WP_051232103.1

Thiamine metabolism
1. 4 amino 5 hydroxymethyl 2 methylpyrimidine synthetase
   5-amino-1-(5-phospho-D-ribosyl)imidazole + 2 H+ => 4-Amino-5-hydroxymethyl-2-methylpyrimidine + Glycolaldehyde + Phosphate  (cytosol)
   Genes: WP_028929616.1

IMP Biosynthesis
1. Phosphoribosylaminoimidazole carboxylase, EC 4.1.1.21
   5-amino-1-(5-phospho-D-ribosyl)imidazole + CO2 <=> 5-amino-1-(5-phospho-D-ribosyl)imidazole-4-carboxylate + H+  (cytosol)
   Genes: (WP_028929536.1 and WP_051232976.1) or (WP_051232976.1 and WP_084796127.1)

Glycerolipid metabolism
1. Alcohol dehydrogenase  glycerol  NADP, EC 1.1.1.72
   D-Glyceraldehyde + H+ + NADPH => Glycerol + NADP+  (cytosol)
   Genes: WP_028929361.1
2. D-Glyceraldehyde dehydrogenase, EC 1.2.1.3
   D-Glyceraldehyde + H2O + NAD+ => (R)-Glycerate + 2 H+ + NADH  (cytosol)
   Genes: WP_028928935.1 or WP_028932017.1

Ubiquinone Biosynthesis
1. S-adenosylmethione:2-demthylmenaquinone methyltransferase (menaquinone 8)
   2-Demethylmenaquinone 8 + S-Adenosyl-L-methionine + H+ => S-Adenosyl-L-homocysteine + Menaquinol 8  (cytosol)
   Genes: WP_051232317.1

beta-Alanine metabolism
1. B alanine pyruvate aminotransferase, EC 2.6.1.18
   Beta-Alanine + Pyruvate <=> L-Alanine + Malonate semialdehyde  (cytosol)

ATP-driven transport
1. L-arginine transport via ABC system, EC 3.6.3.21
   ATP [cytosol] + H2O [cytosol] + L-Arginine [extracellular space] => ADP [cytosol] + L-Arginine [cytosol] + H+ [cytosol] + Phosphate [cytosol]
   Genes: WP_028930934.1 and WP_028930935.1 and WP_028930937.1

Glycine, serine and threonine metabolism
1. Betaine-aldehyde dehydrogenase, EC 1.2.1.8
   Betaine aldehyde + H2O + NAD+ => Glycine betaine + 2 H+ + NADH  (cytosol)
   Genes: WP_028932017.1
2. Glycine-cleavage complex, EC 1.4.4.2
   Glycine + H+ + Lipoylprotein => CO2 + S Aminomethyldihydrolipoylprotein  (cytosol)
   Genes: WP_028931342.1

Alternate Carbon and Nitrogen source, Amines and Polyamines Metabolism
1. Betaine-aldehyde dehydrogenase, EC 1.2.1.8
   Betaine aldehyde + H2O + NADP+ => Glycine betaine + 2 H+ + NADPH  (cytosol)
   Genes: WP_028932017.1

Putative Transporters
1. Cyanate transport via proton symport
   Cyanate [extracellular space] + H+ [extracellular space] => Cyanate [cytosol] + H+ [cytosol]
   Genes: WP_051232288.1
2. 3-phenylpropionate transport via proton symport, reversible
   H+ [extracellular space] + Phenylpropanoate [extracellular space] <=> H+ [cytosol] + Phenylpropanoate [cytosol]

Folate biosynthesis
1. Dihydroneopterin aldolase
   Dihydroneopterin => Glycolaldehyde + 2 Amino 4 hydroxy 6 hydroxymethyl 7 8 dihydropteridine  (cytosol)

UTP/CTP de novo Synthesis
1. DHORD3, EC 1.3.3.1
   (S)-Dihydroorotate + Menaquinone 6 <=> Orotate + Menaquinol 6  (cytosol)
   Genes: WP_028930902.1

Phenylacetyl-CoA pathway
1. 1,2-Dihydroxy-1,2-dihydrophenylacetyl-CoA Hydratase/Isomerase/Ketothiolase complex
   CoA + 2 H2O + 1,2-Dihydroxy-1,2-dihydrophenylacetyl-CoA => (3S)-3-Hydroxyadipyl-CoA + Acetyl-CoA + H+ + H2  (cytosol)
   Genes: WP_028928973.1 and WP_028930260.1 and WP_028930261.1

Wood Ljungadhl Pathway
1. Formate Dehydrogenase(Ferredoxin dependent)
   CO2 + H+ + Ferredoxin (reduced form 4:2) => Formate + Ferredoxin (oxidized form 4:2)  (cytosol)
   Genes: WP_051233418.1
2. 5,10-methylenetetrahydrofolate reductase (Ferredoxin) Electron bifurcating
   H+ + 5,10-Methylenetetrahydrofolate + 2 NADH + Ferredoxin (oxidized form 4:2) <=> 5-Methyltetrahydrofolate + 2 NAD+ + Ferredoxin (reduced form 4:2)  (cytosol)
   Genes: WP_051233441.1 and WP_084796374.1

Respiratory chain
1. FRDO, EC 1.18.1.2
   NADP+ + Reduced ferredoxin <=> H+ + NADPH + Oxidized ferredoxin  (cytosol)
   Genes: WP_028929121.1 and WP_051232318.1

Glycolysis
1. GADktpp, EC 1.1.99.3
   FAD [cytosol] + D-Gluconate [periplasm] <=> FADH2 [cytosol] + 2-Dehydro-D-gluconate [periplasm]

One carbon pool by folate
1. Glycine cleavage complex, EC 2.1.2.10
   5,6,7,8-Tetrahydrofolate + S Aminomethyldihydrolipoylprotein => 5,10-Methylenetetrahydrofolate + Ammonium + Dihydrolipolprotein  (cytosol)
   Genes: WP_028928529.1 or WP_028930468.1

Membrane Metabolism
1. GGLUCT2
   5 L Glutamyl L alanine => L-Alanine + 5-Oxoproline  (cytosol)

Glyoxylate and dicarboxylate metabolism
1. Glycolate oxidase, EC 1.1.3.15
   Glycolate + O2 => Glyoxylate + Hydrogen peroxide  (cytosol)
   Genes: WP_084795879.1 or WP_084796092.1 or (WP_028928354.1 and WP_028928355.1 and WP_028928356.1)
2. Glyoxylate oxidase
   Glyoxylate + H2O + NAD+ => 2 H+ + NADH + Oxalate  (cytosol)
   Genes: WP_028928935.1 or WP_028932017.1

Butanoate metabolism
1. HCO3 equilibration reaction, EC 4.2.1.1
   CO2 + H2O <=> H+ + Bicarbonate  (cytosol)
   Genes: WP_028928937.1 or WP_028931411.1 (can also be spontaneous)

Terpenoid backbone biosynthesis
1. Hydroxymethylglutaryl-CoA lyase, EC 4.1.3.4
   Hydroxymethylglutaryl CoA => Acetoacetate + Acetyl-CoA  (cytosol)
   Genes: WP_037057112.1

Pyrimidine metabolism
1. ITP:cytidine 5'-phosphotransferase, EC 2.7.1.48
   Cytidine + ITP => CMP + H+ + IDP  (cytosol)
   Genes: WP_084796213.1
2. Uridine kinase (ITP:Uridine), EC 2.7.1.48
   ITP + Uridine => H+ + IDP + UMP  (cytosol)
   Genes: WP_084796213.1

Channel-type facilitator
1. Potassium transport out via proton antiport
   Potassium [cytosol] + H+ [extracellular space] => H+ [cytosol] + Potassium [extracellular space]
   Genes: WP_028928358.1 or WP_028928360.1 or WP_028928361.1 or WP_028931065.1 or WP_037055202.1 or WP_037055321.1 or WP_051231992.1
2. Nitrite transport, extracellular
   Nitrite [cytosol] => Nitrite [extracellular space]
   Genes: WP_051232555.1

Laminarine Metabolism
1. Laminarinase (extracellular)
   14 H2O + Laminarin (n=30 repeat units, beta -1,3 glc) => 15 Laminaribiose  (extracellular space)
   Genes: WP_051232544.1

Starch and sucrose metabolism
1. Alpha glucosidase, EC 3.2.1.20
   H2O + Maltose => 2 D-Glucose  (cytosol)
   Genes: WP_037055190.1
2. Maltose phosphorylase, EC 2.4.1.8
   Maltose + Phosphate => D-Glucose + Beta D Glucose 1 phosphate  (cytosol)
   Genes: WP_028931324.1

Fructose and mannose metabolism
1. Mannose 1 phosphate guanylyltransferase, EC 2.7.7.13
   GTP + H+ + D-Mannose 1-phosphate => GDP-D-mannose + Diphosphate  (cytosol)
   Genes: WP_028930146.1 or WP_051232604.1

Photosynthesis
1. Mehler reaction, EC 1.6.3.2
   H+ + NADPH + 0.5 O2 => H2O + NADP+  (cytosol)
   Genes: WP_051233339.1

Inositol phosphate metabolism
1. Myo Inositol 1 phosphate synthase, EC 5.5.1.4
   D-Glucose 6-phosphate => 1D-myo-Inositol 1-phosphate  (cytosol)
   Genes: WP_028928667.1 or WP_084796014.1

Sugar Metabolism
1. MOTS
   Maltoheptaose => Maltooligosyltrehalose  (cytosol)
   Genes: WP_084796450.1
2. MOTH
   H2O + Maltooligosyltrehalose => Maltopentaose + Trehalose  (cytosol)
   Genes: WP_028932080.1

Energy Metabolism
1. NADH dehydrogenase
   3 H+ [cytosol] + NADH [cytosol] + Ubiquinone [cytosol] => NAD+ [cytosol] + 2 H+ [extracellular space] + Ubiquinol [cytosol]
   Genes: WP_084796358.1

Nicotinate and nicotinamide metabolism
1. NAPRTase, EC 2.4.2.11
   H+ + Nicotinate + 5-Phospho-alpha-D-ribose 1-diphosphate => Nicotinate D-ribonucleotide + Diphosphate  (cytosol)
   Genes: WP_028931474.1

Other
1. Ammomnium proton dissociation
   H+ + Ammonia <=> Ammonium  (cytosol)
   Genes: none (spontaneous)

Biomass and maintenance functions
1. Nucleoside-triphosphatase (ATP), EC 3.6.4.9
   ATP + H2O => ADP + H+ + Phosphate  (cytosol)
   Genes: WP_028929506.1 or WP_028929902.1 or WP_028930812.1
2. ATP maintenance requirement, EC 3.6.1.15, 3.6.1.3, 3.6.1.5
   ATP + H2O => ADP + H+ + Phosphate  (cytosol)
   Genes: none (spontaneous)

Glutathione metabolism
1. 5-Oxoproline amidohydrolase (ATP-hydrolysing) (ir), EC 3.5.2.9
   ATP + 2 H2O + 5-Oxoproline => ADP + L-Glutamate + H+ + Phosphate  (cytosol)
   Genes: WP_028928902.1 or WP_051232009.1

Amino Acid Metabolism
1. Pyridoxal-5-phosphate synthase
   Glyceraldehyde 3-phosphate + L-Glutamine + Alpha-D-Ribose 5-phosphate => L-Glutamate + H+ + 3 H2O + Phosphate + Pyridoxal 5'-phosphate  (cytosol)
   Genes: WP_028930978.1 and WP_037057782.1
2. Ornithine transacetylase, EC 2.3.1.35
   N2-Acetyl-L-ornithine + L-Glutamate <=> N-Acetyl-L-glutamate + Ornithine  (cytosol)
   Genes: WP_028931570.1 or WP_037056039.1

Gluconeogenesis
1. Pyruvate dehydrogenase (lipoamide), EC 1.2.4.1
   H+ + Pyruvate + Lipoamide => CO2 + S-Acetyldihydrolipoamide  (cytosol)
   Genes: WP_028931717.1 or WP_051232700.1 or (WP_028930318.1 and WP_028932165.1)
2. Pyruvate dehydrogenase (dihydrolipoamide) reversible, EC 2.3.1.12
   CoA + S-Acetyldihydrolipoamide <=> Acetyl-CoA + Dihydrolipoamide  (cytosol)
   Genes: WP_028930316.1

Phenylalanine metabolism
1. Phenylacetyl-CoA oxygenase/reductase
   H2 + O2 + Phenylacetyl-CoA => 1,2-Dihydroxy-1,2-dihydrophenylacetyl-CoA  (cytosol)
   Genes: WP_028930255.1 and WP_028930258.1 and WP_028930259.1 and WP_037057000.1 and WP_084796096.1

Respiration
1. Polyphosphate kinase
   ATP + Diphosphate => ADP + Inorganic triphosphate  (cytosol)
   Genes: WP_051233286.1

CoA Biosynthesis
1. 4'-Phosphopantothenate:L-cysteine ligase, EC 6.3.2.5
   D-4'-Phosphopantothenate + ATP + L-Cysteine => N-((R)-4-Phosphopantothenoyl)-L-cysteine + AMP + H+ + Diphosphate  (cytosol)
   Genes: WP_028930020.1

Calvin cycle/Pentose phosphate pathway
1. Phosphoribulokinase, EC 2.7.1.19
   ATP + D-Ribulose 5-phosphate => ADP + H+ + D-Ribulose 1,5-bisphosphate  (cytosol)
   Genes: WP_028931757.1

Pyridoxine Metabolism
1. Pyridoxal oxidase, EC 1.4.3.5
   2 Hydrogen peroxide + Pyridoxamine => 2 H2O + Ammonium + 0.5 O2 + Pyridoxal  (cytosol)
   Genes: WP_028930846.1

Carbon fixation
1. Ribulose-bisphosphate carboxylase, EC 4.1.1.39
   O2 + D-Ribulose 1,5-bisphosphate => 2-Phosphoglycolate + 3-Phospho-D-glycerate + 2 H+  (cytosol)
   Genes: WP_028931762.1 and WP_028931763.1

Cofactor Metabolism
1. SHCHCS
   Isochorismate + Succinic semialdehyde => 2-Succinyl-6-hydroxy-2,4-cyclohexadiene-1-carboxylate + Pyruvate  (cytosol)
   Genes: WP_028929100.1
2. SHCHF2
   Fe2+ + Sirohydrochlorin 2 => 2 H+ + Siroheme  (cytosol)
   Genes: WP_028929363.1

Alanine, aspartate and glutamate metabolism
1. Serine-pyruvate aminotransferase, EC 2.6.1.51
   Pyruvate + L-Serine <=> L-Alanine + Hydroxypyruvate  (cytosol)
   Genes: WP_051233144.1

Oxidoreduction of electron transfer metabolites
1. Succinyl-coA reductase (NADPH), EC 1.2.1.76
   H+ + NADPH + Succinyl-CoA <=> CoA + NADP+ + Succinic semialdehyde  (cytosol)
   Genes: WP_028929933.1

Cofactor and Prosthetic Group Metabolism
1. Hydrogen peroxide reductase (thioredoxin), EC 1.11.1.16
   Hydrogen peroxide + Reduced thioredoxin => 2 H2O + Oxidized thioredoxin  (cytosol)
   Genes: (WP_028928684.1 and WP_028931458.1) or (WP_028931458.1 and WP_028931684.1)

Tryptophan metabolism
1. Tryptophan transaminase, EC 2.6.1.27
   2-Oxoglutarate + L-Tryptophan <=> L-Glutamate + Indolepyruvate  (cytosol)
   Genes: WP_051232058.1 or WP_084795753.1